Organism: Brassica napus
Source: MapMan bin assignment (PLAZA 5.0)

Genes assigned to this bin (8):
C09p35000, A03p29350, A09p27650, A03p54220, C02p41770, C07p52590, A02p26260, C03p35460

MapMan bin: Protein biosynthesis > translation initiation > Pre-Initiation Complex (PIC) module > eIF3 mRNA-to-PIC binding complex > component eIF3a
Identifier: 17.4.1.3.1
Parent bin: Protein biosynthesis > translation initiation > Pre-Initiation Complex (PIC) module > eIF3 mRNA-to-PIC binding complex
